Organism: Coffea canephora
Source: PlantRegMap
Method: promoter scan with the factor's binding motif, no further support

Genes with the motif in their promoter (116):
Cc01_g17570 Cc08_g13160 Cc04_g00590 Cc00_g20700 Cc00_g19390 Cc08_g02440 Cc08_g09330 Cc10_g11200 Cc10_g02440 Cc04_g16840 Cc00_g02670 Cc07_g08830 Cc04_g01970 Cc02_g13710 Cc02_g05170 Cc07_g14020 Cc01_g19730 Cc01_g20260 Cc02_g33350 Cc02_g19460 Cc10_g10330 Cc05_g11420 Cc07_g18200 Cc01_g08980 Cc10_g02530
Cc09_g02690 Cc10_g02510 Cc04_g05650 Cc07_g02570 Cc02_g01490 Cc06_g04850 Cc02_g18520 Cc01_g12740 Cc06_g00580 Cc02_g21420 Cc11_g15640 Cc04_g01700 Cc05_g01600 Cc06_g00280 Cc00_g28590 Cc02_g09400 Cc03_g01220 Cc00_g07970 Cc00_g03860 Cc07_g10210 Cc11_g10760 Cc01_g13140 Cc05_g15930 Cc04_g12820 Cc11_g06520
Cc08_g08130 Cc02_g12720 Cc06_g15110 Cc11_g08380 Cc08_g10060 Cc00_g19010 Cc07_g16790 Cc05_g14990 Cc00_g20130 Cc04_g02780 Cc05_g13390 Cc00_g27030 Cc11_g07720 Cc02_g33740 Cc10_g15780 Cc02_g16110 Cc05_g12950 Cc05_g04420 Cc02_g20660 Cc02_g12570 Cc01_g03200 Cc07_g00040 Cc01_g18280 Cc07_g14040 Cc10_g12970
Cc04_g09120 Cc02_g25940 Cc06_g03210 Cc10_g07540 Cc09_g09810 Cc02_g30430 Cc00_g02340 Cc05_g10810 Cc10_g03210 Cc05_g03760 Cc07_g11210 Cc06_g03260 Cc03_g04130 Cc07_g00940 Cc02_g05180 Cc10_g03660 Cc07_g00420 Cc04_g05290 Cc00_g06350 Cc05_g10240 Cc02_g36110 Cc10_g12980 Cc02_g10290 Cc05_g13120 Cc03_g00730
Cc08_g00610 Cc02_g21570 Cc02_g36100 Cc00_g06120 Cc10_g02100 Cc00_g32310 Cc07_g10700 Cc05_g06820 Cc08_g01010 Cc08_g15380 Cc05_g09710 Cc02_g38150 Cc02_g17830 Cc02_g34240 Cc10_g12170 Cc05_g03530

Regulon: Cc08_g01240 targets
